Glycine, serine and threonine metabolism in unclassified Gordonibacter (metagenomic species pangenome msp_1140)
Subsystem of Gut microbiome atlas model msp_1140, a genome-scale metabolic model of unclassified Gordonibacter (metagenomic species pangenome msp_1140). It holds 12 reactions.
The model file names no subsystems; reactions are grouped by the subsystem or pathway that their identifiers have in BiGG, VMH, KEGG or MetaCyc, so a group may be only a fragment of its pathway.

1. ATP:L-aspartate 4-phosphotransferase (rxn00337), EC 2.7.2.4
   ATP + L-Aspartate + H+ <-> ADP + 4-Phospho-L-aspartate  (cytosol)

2. L-Aspartate-4-semialdehyde:NADP+ oxidoreductase (phosphorylating) (rxn01643), EC 1.2.1.11
   NADP + Phosphate + L-Aspartate4-semialdehyde <-> NADPH + 4-Phospho-L-aspartate  (cytosol)

3. L-O-Phosphoserine phosphohydrolase (rxn00420), EC 3.1.3.3
   H2O + phosphoserine -> Phosphate + L-Serine + H+  (cytosol)

4. L-serine ammonia-lyase (rxn00165), EC 4.2.1.13, 4.3.1.15, 4.3.1.17, 4.3.1.19
   L-Serine -> NH3 + Pyruvate  (cytosol)

5. 5,10-Methylenetetrahydrofolate:glycine hydroxymethyltransferase (rxn00692), EC 2.1.2.1
   H2O + Glycine + 5-10-Methylenetetrahydrofolate <-> L-Serine + Tetrahydrofolate  (cytosol)

6. ATP:L-homoserine O-phosphotransferase (rxn01300), EC 2.7.1.39
   ATP + L-Homoserine -> ADP + O-Phospho-L-homoserine  (cytosol)

7. O-Phospho-L-homoserine phospho-lyase (adding water) (rxn01069), EC 4.2.3.1, 4.2.99.2
   H2O + O-Phospho-L-homoserine -> Phosphate + H+ + L-Threonine  (cytosol)

8. L-threonine ammonia-lyase (rxn00737), EC 4.3.1.19
   L-Threonine -> NH3 + 2-Oxobutyrate  (cytosol)

9. 3-Phosphoserine:2-oxoglutarate aminotransferase (rxn02914), EC 2.6.1.52
   2-Oxoglutarate + phosphoserine <-> L-Glutamate + 3-Phosphonooxypyruvate  (cytosol)

10. 3-Phospho-D-glycerate:NAD+ 2-oxidoreductase (rxn01101), EC 1.1.1.95
   NADH + H+ + 3-Phosphonooxypyruvate -> NAD + 3-Phosphoglycerate  (cytosol)

11. L-Allothreonine acetaldehyde-lyase (rxn04142), EC 4.1.2.5
   L-Allothreonine -> Glycine + Acetaldehyde  (cytosol)

12. L-Threonine acetaldehyde-lyase (rxn00541), EC 4.1.2.5
   Glycine + Acetaldehyde -> L-Threonine  (cytosol)